Glycolysis in Alteribacillus persepolensis

Class: Carbohydrate degradation. Proteins placed by automatic annotation (unreviewed entries).

Sub-pathway: D-glyceraldehyde 3-phosphate and glycerone phosphate from D-glucose
Step 2 of 4: glucose-6-phosphate isomerase (EC 5.3.1.9). Genes: pgi (SAMN05192534_108100, A0A1G8E168)
  alpha-D-glucose 6-phosphate = beta-D-fructose 6-phosphate [RHEA:11816]
Step 3 of 4: 6-phosphofructokinase (EC 2.7.1.11). Genes: pfkA (SAMN05192534_10459, A0A1G8BIH4)
  beta-D-fructose 6-phosphate + ATP = beta-D-fructose 1,6-bisphosphate + ADP + H(+) [RHEA:16109]
Step 4 of 4: fructose-bisphosphate aldolase (EC 4.1.2.13). Genes: fda (SAMN05192534_11841, A0A1G8H3R3)
  beta-D-fructose 1,6-bisphosphate = D-glyceraldehyde 3-phosphate + dihydroxyacetone phosphate [RHEA:14729]

Sub-pathway: D-glyceraldehyde 3-phosphate from glycerone phosphate
Step 1 of 1: triose-phosphate isomerase (EC 5.3.1.1). Genes: tpiA (SAMN05192534_102199, A0A1G8AK35)
  D-glyceraldehyde 3-phosphate = dihydroxyacetone phosphate [RHEA:18585]

Sub-pathway: pyruvate from D-glyceraldehyde 3-phosphate
Step 2 of 5: phosphoglycerate kinase (EC 2.7.2.3). Genes: pgk (SAMN05192534_102198, A0A1G8AKG5)
  (2R)-3-phosphoglycerate + ATP = (2R)-3-phospho-glyceroyl phosphate + ADP [RHEA:14801]
Step 3 of 5: phosphoglycerate mutase (2,3-diphosphoglycerate-dependent) (EC 5.4.2.11); phosphoglycerate mutase (2,3-diphosphoglycerate-independent) (EC 5.4.2.12). Genes: gpmI (SAMN05192534_102200, A0A1G8AKN1)
  (2R)-2-phosphoglycerate = (2R)-3-phosphoglycerate [RHEA:15901]
Step 4 of 5: phosphopyruvate hydratase (EC 4.2.1.11). Genes: eno (SAMN05192534_102201, A0A1G8AKQ0)
  (2R)-2-phosphoglycerate = phosphoenolpyruvate + H2O [RHEA:10164]
Step 5 of 5: pyruvate kinase (EC 2.7.1.40). Genes: SAMN05192534_10460 (A0A1G8BJ00)
  pyruvate + ATP = phosphoenolpyruvate + ADP + H(+) [RHEA:18157]
